Organism: Amycolatopsis coloradensis. Proteins placed by automatic annotation (unreviewed entries).

Sub-pathway: D-alanine from L-alanine
Step 1 of 1: alanine racemase (EC 5.1.1.1). Genes: BS329_21535 (A0A1R0KPD7)
  L-alanine = D-alanine [RHEA:20249]

Pathway: D-alanine biosynthesis (amino-acid biosynthesis) in Amycolatopsis coloradensis.
